Organism: Candidatus Desulforudis audaxviator MP104C. Proteins placed by automatic annotation (unreviewed entries).

Member: dTDP-4-dehydrorhamnose 3,5-epimerase (EC 5.1.3.13). Genes: Daud_1688 (B1I6U3)
  dTDP-4-dehydro-6-deoxy-alpha-D-glucose = dTDP-4-dehydro-beta-L-rhamnose [RHEA:16969]
Other members. Genes: Daud_1686 (B1I6U1)

Pathway: dTDP-L-rhamnose biosynthesis (carbohydrate biosynthesis) in Candidatus Desulforudis audaxviator MP104C.
